A KEGG organism pathway
Organism: Microcystis aeruginosa (Prokaryotes > Bacteria > Cyanobacteriota > Microcystis)
The steps and any description are KEGG's general ones. This genome's genes are matched to them by orthology.

## Reaction sequence 1 (genes listed for only part of it)
(1) Pyruvate => (R)-2-Methylmalate. Reaction R07399. No gene is listed for this step.
(2) (R)-2-Methylmalate <=> 2-Methylmaleate. (R)-2-Methylmalate <=> 2-Methylmaleate + H2O (R03896, EC 4.2.1.35). Catalysed by 3-isopropylmalate/(R)-2-methylmalate dehydratase large subunit: leuC (MAE_53130); 3-isopropylmalate/(R)-2-methylmalate dehydratase small subunit: leuD (MAE_36900).
(3) 2-Methylmaleate <=> D-erythro-3-Methylmalate. 2-Methylmaleate + H2O <=> D-erythro-3-Methylmalate (R03898, EC 4.2.1.35). Catalysed by 3-isopropylmalate/(R)-2-methylmalate dehydratase large subunit: leuC; 3-isopropylmalate/(R)-2-methylmalate dehydratase small subunit: leuD.
(4) D-erythro-3-Methylmalate <=> 2-Oxobutanoate. 2-Oxobutanoate + CO2 + NADH + H+ <=> D-erythro-3-Methylmalate + NAD+ (R00994, EC 1.1.1.85). Catalysed by 3-isopropylmalate dehydrogenase: leuB (MAE_00210).

## Further reactions
  Pyruvate => (S)-2-Acetolactate. (S)-2-Acetolactate + CO2 <=> 2 Pyruvate (R00226, EC 2.2.1.6). Catalysed by acetolactate synthase I/II/III large subunit: ilvB (MAE_06010), ilvG (MAE_50700); acetolactate synthase I/III small subunit: ilvN (MAE_48120).
  Itaconate <=> Itaconyl-CoA. ATP + Itaconate + CoA <=> ADP + Orthophosphate + Itaconyl-CoA (R02404, EC 6.2.1.5). Catalysed by succinyl-CoA synthetase alpha subunit: MAE_29120; succinyl-CoA synthetase beta subunit: MAE_29860.

Name of this pathway: C5-Branched dibasic acid metabolism - Microcystis aeruginosa
KEGG pathway mar00660
Class: Metabolism > Carbohydrate metabolism
